Organism: Solanum tuberosum
Source: MapMan bin assignment (PLAZA 5.0)

Genes assigned to this bin (2):
- LOC102594896 (uncharacterized LOC102594896)
- LOC102602305 (uncharacterized LOC102602305)

MapMan bin: Protein biosynthesis > organelle machinery > plastidial ribosome > small ribosomal subunit proteome > component psRPS21 or mtRPS21
Identifier: 17.7.2.2.21
Parent bin: Protein biosynthesis > organelle machinery > plastidial ribosome > small ribosomal subunit proteome
